CTP biosynthesis via de novo pathway in Lentinus brumalis

Class: Pyrimidine metabolism. Proteins placed by automatic annotation (unreviewed entries).

Sub-pathway: CTP from UDP
Step 2 of 2: CTP synthase (glutamine hydrolyzing) (EC 6.3.4.2). Genes: OH76DRAFT_1398094 (A0A371DQB8)
  UTP + L-glutamine + ATP + H2O = CTP + L-glutamate + ADP + phosphate + 2 H(+) [RHEA:26426]
